Organism: Catharanthus roseus
Source: CroseusCyc enzyme list, placed on PMN pathways by enzyme name (computationally predicted pathway/genome database)

Reaction steps:
1. (+)-dihydrokaempferol + NADPH + dioxygen => (+)-taxifolin + NADP+ + H2O (EC 1.14.13.21)
   enzyme: flavonoid 3'-monooxygenase, encoded by CRO_129687, CRO_119554, CRO_122502, CRO_122503, CRO_127993, CRO_120107, CRO_107207, CRO_125921
2. (+)-taxifolin + dioxygen + NADPH + H+ => (+)-dihydromyricetin + NADP+ + H2O (EC 1.14.13)
   no enzyme is linked to this step in the database
3. (+)-dihydrokaempferol + 2 dioxygen + 2 NADPH + H+ => (+)-dihydromyricetin + 2 NADP+ + 2 H2O (EC 1.14.13.88)
   no enzyme is linked to this step in the database
4. (+)-dihydromyricetin + 2-oxoglutarate + dioxygen => myricetin + succinate + CO2 + H2O (EC 1.14.20.6)
   no enzyme is linked to this step in the database
   follows step 2
5. (+)-dihydrokaempferol + 2-oxoglutarate + dioxygen => kaempferol + succinate + CO2 + H2O + H+ (EC 1.14.11.23)
   enzyme: Flavonol synthase, encoded by CRO_103197, CRO_109759, CRO_133314, CRO_100114, CRO_123607, CRO_123612, CRO_110832
6. kaempferol + NADPH + H+ + dioxygen => quercetin + NADP+ + H2O (EC 1.14.13.21)
   no enzyme is linked to this step in the database
7. (+)-taxifolin + 2-oxoglutarate + dioxygen => quercetin + succinate + CO2 + H2O (EC 1.14.20.6)
   enzyme: Flavonol synthase, encoded by CRO_103197, CRO_109759, CRO_133314, CRO_100114, CRO_123607, CRO_123612, CRO_110832
   follows step 1

Genes (15): CRO_129687, CRO_119554, CRO_122502, CRO_122503, CRO_127993, CRO_120107, CRO_107207, CRO_125921, CRO_103197, CRO_109759, CRO_133314, CRO_100114, CRO_123607, CRO_123612, CRO_110832

Pathway name: flavonol biosynthesis

Identifier: PWY-3101
Pathway class: Flavonol Biosynthesis
Linked pathways: (+)-dihydrokaempferol -> syringetin biosynthesis -> flavonoid biosynthesis
Evidence in the reference record: experimental
References: PMID 20357139

Summary (from the reference record of this pathway):
3 major flavonoids have been described from leaves of greenhouse grown Arabidopsis (ecotype Ws): (1) kaempferol-3-O-gentiobioside-7-rhamnoside, (2) kampferol 3-O-β-D-glucopyranoside-7-O-α-L-rhamnopyranoside and (3) kaempferol 3-O-α-L-rhamnopyranoside-7-O-α-L-rhmnopyranoside. The exact sequence of reactions is not known; here, one of the possibilities is given [PMID 10514319]. In seeds, quercetin is the primary flavonol and kaempferol is the main flavonol in whole flowers, discussed in [PMID 9112784].
